# Amino acid metabolism > biosynthesis > aspartate family > aspartate-derived amino acids > methionine > S-methylmethionine cycle > methionine S-methyltransferase

Organism: Lonicera japonica
Source: MapMan bin assignment (PLAZA 5.0)

Genes assigned to this bin (3):
- Lj5A286G23
- Lj5A286G24
- Lj9C258G8

Identifier: 4.1.2.2.6.3.2
Parent bin: Amino acid metabolism > biosynthesis > aspartate family > aspartate-derived amino acids > methionine > S-methylmethionine cycle
